# COX5A
Organism: Homo sapiens

Predicted complexes listed under this subunit:
1. NHERF1, COX5A, HMGN5 [hu.MAP]
2. COX7A2L, MT-CO1, MT-CO3, COX5A [hu.MAP3]
3. COX5B, COX5A, MCU, SLC38A2 [Havugimana2012]
4. SRPRA, COX5A, THEM6, DHRS7, SRPRB [hu.MAP2]